Secondary metabolism > terpenoids > cycloartenol biosynthesis > squalene synthase
Manihot esculenta, MapMan bin assignment (MapMan store resource 540)

Identifier: 9.1.5.1
Parent bin: Secondary metabolism > terpenoids > cycloartenol biosynthesis

Genes assigned to this bin (2):
- LOC110612813 (squalene synthase 1)
- LOC110626763 (squalene synthase)
